A KEGG organism pathway
Organism: Streptomyces flavofungini (Prokaryotes > Bacteria > Actinomycetota > Streptomyces)
Projected from a reference pathway through KEGG orthologs, so not all of it need apply to this organism.

[Reaction sequence 1]
1. D-Glyceraldehyde 3-phosphate + Pyruvate <=> 1-Deoxy-D-xylulose 5-phosphate. Pyruvate + D-Glyceraldehyde 3-phosphate <=> 1-Deoxy-D-xylulose 5-phosphate + CO2 (R05636, EC 2.2.1.7). Catalysed by 1-deoxy-D-xylulose-5-phosphate synthase: dxs (QUY26_05710), dxs (QUY26_08495).
2. 1-Deoxy-D-xylulose 5-phosphate => 2-C-Methyl-D-erythritol 4-phosphate. 2-C-Methyl-D-erythritol 4-phosphate + NADP+ <=> 1-Deoxy-D-xylulose 5-phosphate + NADPH + H+ (R05688, EC 1.1.1.267). Catalysed by 1-deoxy-D-xylulose-5-phosphate reductoisomerase: dxr (QUY26_10045).
3. 2-C-Methyl-D-erythritol 4-phosphate => 4-(Cytidine 5'-diphospho)-2-C-methyl-D-erythritol. 2-C-Methyl-D-erythritol 4-phosphate + CTP <=> 4-(Cytidine 5'-diphospho)-2-C-methyl-D-erythritol + Diphosphate (R05633, EC 2.7.7.60). Catalysed by 2-C-methyl-D-erythritol 4-phosphate cytidylyltransferase: ispD (QUY26_21615).
4. 4-(Cytidine 5'-diphospho)-2-C-methyl-D-erythritol => 2-Phospho-4-(cytidine 5'-diphospho)-2-C-methyl-D-erythritol. 4-(Cytidine 5'-diphospho)-2-C-methyl-D-erythritol + ATP <=> 2-Phospho-4-(cytidine 5'-diphospho)-2-C-methyl-D-erythritol + ADP (R05634, EC 2.7.1.148). Catalysed by 4-diphosphocytidyl-2-C-methyl-D-erythritol kinase: QUY26_23375.
5. 2-Phospho-4-(cytidine 5'-diphospho)-2-C-methyl-D-erythritol => 2-C-Methyl-D-erythritol 2,4-cyclodiphosphate. 2-Phospho-4-(cytidine 5'-diphospho)-2-C-methyl-D-erythritol <=> 2-C-Methyl-D-erythritol 2,4-cyclodiphosphate + CMP (R05637, EC 4.6.1.12). Catalysed by 2-C-methyl-D-erythritol 2,4-cyclodiphosphate synthase: ispF (QUY26_21620).
6. 2-C-Methyl-D-erythritol 2,4-cyclodiphosphate => 1-Hydroxy-2-methyl-2-butenyl 4-diphosphate. 2-C-Methyl-D-erythritol 2,4-cyclodiphosphate + 2 Reduced ferredoxin <=> 1-Hydroxy-2-methyl-2-butenyl 4-diphosphate + H2O + 2 Oxidized ferredoxin (R08689, EC 1.17.7.1). Catalysed by (E)-4-hydroxy-3-methylbut-2-enyl-diphosphate synthase: ispG (QUY26_05715), ispG (QUY26_10035). Alternatively: 1-Hydroxy-2-methyl-2-butenyl 4-diphosphate + H2O + Oxidized flavodoxin <=> 2-C-Methyl-D-erythritol 2,4-cyclodiphosphate + Reduced flavodoxin (R10859, EC 1.17.7.3). Catalysed by (E)-4-hydroxy-3-methylbut-2-enyl-diphosphate synthase: ispG.
7. 1-Hydroxy-2-methyl-2-butenyl 4-diphosphate => Isopentenyl diphosphate. 1-Hydroxy-2-methyl-2-butenyl 4-diphosphate + 2 Reduced ferredoxin + 2 H+ <=> Isopentenyl diphosphate + 2 Oxidized ferredoxin + H2O (R05884, EC 1.17.7.4). Catalysed by 4-hydroxy-3-methylbut-2-en-1-yl diphosphate reductase: QUY26_13300.
8. Isopentenyl diphosphate <=> Dimethylallyl diphosphate (R01123, EC 5.3.3.2). Catalysed by isopentenyl-diphosphate Delta-isomerase: idi (QUY26_05805).

[Reaction sequence 2]
1. Dimethylallyl diphosphate + Isopentenyl diphosphate => Geranyl diphosphate. Dimethylallyl diphosphate + Isopentenyl diphosphate <=> Diphosphate + Geranyl diphosphate (R01658, EC 2.5.1.1). Catalysed by geranylgeranyl diphosphate synthase, type I: QUY26_00270, QUY26_05735, QUY26_12340.
2. Geranyl diphosphate + Isopentenyl diphosphate => trans,trans-Farnesyl diphosphate. Geranyl diphosphate + Isopentenyl diphosphate <=> Diphosphate + trans,trans-Farnesyl diphosphate (R02003, EC 2.5.1.10). Catalysed by geranylgeranyl diphosphate synthase, type I: QUY26_00270, QUY26_05735, QUY26_12340.
3. trans,trans-Farnesyl diphosphate + Isopentenyl diphosphate => Geranylgeranyl diphosphate. trans,trans-Farnesyl diphosphate + Isopentenyl diphosphate <=> Diphosphate + Geranylgeranyl diphosphate (R02061, EC 2.5.1.29). Catalysed by geranylgeranyl diphosphate synthase, type I: QUY26_00270, QUY26_05735, QUY26_12340.

[Further reactions]
- Acetyl-CoA <=> Acetoacetyl-CoA. 2 Acetyl-CoA <=> CoA + Acetoacetyl-CoA (R00238, EC 2.3.1.9). Catalysed by acetyl-CoA C-acetyltransferase: QUY26_05910, QUY26_11735, QUY26_23720, QUY26_36945.
- trans-Anhydromevalonate 5-phosphate => Isopentenyl phosphate. trans-Anhydromevalonate 5-phosphate <=> Isopentenyl phosphate + CO2 (R12895, EC 4.1.1.126). Catalysed by flavin prenyltransferase: QUY26_16285.
- Geranyl diphosphate + Isopentenyl diphosphate => 2-cis,6-trans-Farnesyl diphosphate. Geranyl diphosphate + Isopentenyl diphosphate <=> 2-cis,6-trans-Farnesyl diphosphate + Diphosphate (R08528, EC 2.5.1.68). Catalysed by short-chain Z-isoprenyl diphosphate synthase: uppS (QUY26_03385), QUY26_13430.
- 1-Hydroxy-2-methyl-2-butenyl 4-diphosphate => Dimethylallyl diphosphate. Dimethylallyl diphosphate + 2 Oxidized ferredoxin + H2O <=> 1-Hydroxy-2-methyl-2-butenyl 4-diphosphate + 2 Reduced ferredoxin + 2 H+ (R08210, EC 1.17.7.4). Catalysed by 4-hydroxy-3-methylbut-2-en-1-yl diphosphate reductase: QUY26_13300.
- trans,trans-Farnesyl diphosphate => di-trans,poly-cis-Undecaprenyl diphosphate. trans,trans-Farnesyl diphosphate + 8 Isopentenyl diphosphate <=> di-trans,poly-cis-Undecaprenyl diphosphate + 8 Diphosphate (R06447, EC 2.5.1.31). Catalysed by undecaprenyl diphosphate synthase: QUY26_26850.

[Compounds on the reference map, across all species]
Pyruvate; Acetyl-CoA; D-Glyceraldehyde 3-phosphate; Isopentenyl diphosphate; Dimethylallyl diphosphate; Acetoacetyl-CoA; Geranyl diphosphate; Geranylgeranyl diphosphate; (S)-3-Hydroxy-3-methylglutaryl-CoA; (R)-Mevalonate; trans,trans-Farnesyl diphosphate; (R)-5-Phosphomevalonate; (2E,6E)-Farnesol; (R)-5-Diphosphomevalonate; all-trans-Hexaprenyl diphosphate; cis-1,4-Polyisoprene; 2-trans,6-trans-Farnesal; all-trans-Nonaprenyl diphosphate; all-trans-Octaprenyl diphosphate; all-trans-Heptaprenyl diphosphate; all-trans-Pentaprenyl diphosphate; Protein C-terminal S-farnesyl-L-cysteine; di-trans,poly-cis-Undecaprenyl diphosphate; Protein C-terminal S-farnesyl-L-cysteine methyl ester; Phytyl diphosphate; ditrans,polycis-Polyprenyl diphosphate; Polyprenol; 2-C-Methyl-D-erythritol 4-phosphate; 4-(Cytidine 5'-diphospho)-2-C-methyl-D-erythritol; 2-Phospho-4-(cytidine 5'-diphospho)-2-C-methyl-D-erythritol; 1-Deoxy-D-xylulose 5-phosphate; 2-C-Methyl-D-erythritol 2,4-cyclodiphosphate; 1-Hydroxy-2-methyl-2-butenyl 4-diphosphate; Isoprene; 2-cis,6-trans-Farnesyl diphosphate; all-trans-Decaprenyl diphosphate; trans,octacis-Decaprenyl diphosphate; Farnesylcysteine; 2-cis,6-cis-Farnesyl diphosphate; tritrans,heptacis-Undecaprenyl diphosphate; trans,polycis-Polyprenyl diphosphate; S-Farnesyl protein; trans,trans-Farnesyl phosphate; Isopentenyl phosphate; (R)-Mevalonate 3-phosphate; (R)-Mevalonate 3,5-bisphosphate; trans-Anhydromevalonate 5-phosphate

This pathway is Terpenoid backbone biosynthesis - Streptomyces flavofungini.
KEGG pathway sfp00900
Class: Metabolism > Metabolism of terpenoids and polyketides

Terpenoids, also known as isoprenoids, are a large class of natural products consisting of isoprene (C5) units. There are two biosynthetic pathways, the mevalonate pathway and the non-mevalonate pathway or the MEP/DOXP pathway, for the terpenoid building blocks: isopentenyl diphosphate (IPP) and dimethylallyl diphosphate (DMAPP). The action of prenyltransferases then generates higher-order building blocks: geranyl diphosphate (GPP), farsenyl diphosphate (FPP), and geranylgeranyl diphosphate (GGPP), which are the precursors of monoterpenoids (C10), sesquiterpenoids (C15), and diterpenoids (C20), respectively. Condensation of these building blocks gives rise to the precursors of sterols (C30) and carotenoids (C40). The MEP/DOXP pathway is absent in higher animals and fungi, but in green plants the MEP/DOXP and mevalonate pathways co-exist in separate cellular compartments. The MEP/DOXP pathway, operating in the plastids, is responsible for the formation of essential oil monoterpenes and linalyl acetate, some sesquiterpenes, diterpenes, and carotenoids and phytol. The mevalonate pathway, operating in the cytosol, gives rise to triterpenes, sterols, and most sesquiterpenes.

[Modules complete in this genome]
- C10-C20 isoprenoid biosynthesis, bacteria (M00364)
- C10-C20 isoprenoid biosynthesis, archaea (M00365)
- C5 isoprenoid biosynthesis, non-mevalonate pathway (M00096)

[Related pathways]
- Glycolysis / Gluconeogenesis; Ubiquinone and other terpenoid-quinone biosynthesis; Cysteine and methionine metabolism; Carotenoid biosynthesis; Sesquiterpenoid and triterpenoid biosynthesis
